EMBL GEMs Ochrobactrum pseudogrignonense K8: Transport, Inner Membrane (part 1 of 2)
Organism: Ochrobactrum pseudogrignonense K8
149 reactions and 154 genes.
The model file names no subsystems; reactions are grouped by the subsystem or pathway that their identifiers have in BiGG, VMH, KEGG or MetaCyc, so a group may be only a fragment of its pathway.

1. 1,2 diacylglycerol transport via flipping (periplasm to cytoplasm, n-C16:1)
   1,2-Diacyl-sn-glycerol (dihexadec-9-enoyl, n-C16:1) [periplasm] → 1,2-Diacyl-sn-glycerol (dihexadec-9-enoyl, n-C16:1) [cytosol]

2. 1,2 diacylglycerol transport via flipping (periplasm to cytoplasm, n-C18:1)
   1,2-Diacyl-sn-glycerol (dioctadec-11-enoyl, n-C18:1) [periplasm] → 1,2-Diacyl-sn-glycerol (dioctadec-11-enoyl, n-C18:1) [cytosol]

3. 2DHGLCNkt tpp
   H+ [periplasm] + 2-Dehydro-D-gluconate [periplasm] → H+ [cytosol] + 2-Dehydro-D-gluconate [cytosol]

4. 3OXOADPt LPAREN pp RPAREN
   H+ [periplasm] + 3-Oxoadipate [periplasm] ⇌ H+ [cytosol] + 3-Oxoadipate [cytosol]
   Genes: WP_064320839.1

5. 4 hydroxyphenylacetate transport in via proton symport periplasm
   H+ [periplasm] + 4-Hydroxyphenylacetate [periplasm] → H+ [cytosol] + 4-Hydroxyphenylacetate [cytosol]
   Genes: WP_007874032.1 or WP_064322416.1

6. Acetate reversible transport via proton symport (periplasm)
   Acetate [periplasm] + H+ [periplasm] ⇌ Acetate [cytosol] + H+ [cytosol]
   Genes: L7D45_RS15745

7. Adenine transport via proton symport (reversible) (periplasm)
   Adenine [periplasm] + H+ [periplasm] ⇌ Adenine [cytosol] + H+ [cytosol]
   Genes: WP_007879383.1

8. 2-oxoglutarate reversible transport via symport (periplasm)
   2-Oxoglutarate [periplasm] + H+ [periplasm] ⇌ 2-Oxoglutarate [cytosol] + H+ [cytosol]
   Genes: WP_064320839.1 or WP_064322076.1

9. L-alanine transport via ABC system (periplasm)
   ATP [cytosol] + H2O [cytosol] + L-Alanine [periplasm] → ADP [cytosol] + L-Alanine [cytosol] + H+ [cytosol] + Phosphate [cytosol]
   Genes: (L7D45_RS10075 and L7D45_RS00885 and L7D45_RS00900 and L7D45_RS00895 and WP_039860818.1) or (L7D45_RS10075 and L7D45_RS00885 and L7D45_RS00895 and WP_039860818.1 and WP_064323035.1)

10. D-alanyl-D-alanine (DalaDala) transport via ABC system (periplasm)
   ATP [cytosol] + H2O [cytosol] + D-Alanyl-D-alanine [periplasm] → ADP [cytosol] + D-Alanyl-D-alanine [cytosol] + H+ [cytosol] + Phosphate [cytosol]
   Genes: (L7D45_RS04060 and WP_064320743.1 and WP_064320744.1 and WP_064321642.1 and WP_064321731.1) or (L7D45_RS04060 and WP_064320743.1 and WP_064320744.1 and WP_064321731.1 and WP_064322250.1) or (L7D45_RS04060 and WP_064320743.1 and WP_064321642.1 and WP_064321694.1 and WP_064321731.1) or (L7D45_RS04060 and WP_064320743.1 and WP_064321694.1 and WP_064321731.1 and WP_064322250.1) or (L7D45_RS02535 and L7D45_RS02530 and L7D45_RS02525 and L7D45_RS02520 and L7D45_RS02540)

11. L-alanine transport in via proton symport (periplasm)
   L-Alanine [periplasm] + H+ [periplasm] → L-Alanine [cytosol] + H+ [cytosol]
   Genes: WP_064321384.1

12. L-asparagine reversible transport via proton symport (periplasm)
   L-Asparagine [periplasm] + H+ [periplasm] ⇌ L-Asparagine [cytosol] + H+ [cytosol]
   Genes: L7D45_RS11490

13. Arsenite transporter via sodium antiport (periplasm)
   Arsenite [cytosol] + Sodium [periplasm] → Sodium [cytosol] + Arsenite [periplasm]
   Genes: WP_064323199.1

14. Arsenite efflux via ATP hydrolysis (periplasm), EC 3.6.3.16
   Arsenite [cytosol] + ATP [cytosol] + H2O [cytosol] → ADP [cytosol] + H+ [cytosol] + Phosphate [cytosol] + Arsenite [periplasm]
   Genes: WP_064323289.1

15. L-aspartate transport via ABC system (periplasm), EC 3.6.3.21
   ATP [cytosol] + H2O [cytosol] + L-Aspartate [periplasm] → ADP [cytosol] + L-Aspartate [cytosol] + H+ [cytosol] + Phosphate [cytosol]
   Genes: (L7D45_RS06745 and WP_064320423.1 and WP_064320424.1 and L7D45_RS17155) or (WP_064322652.1 and WP_064322653.1 and WP_064322654.1 and WP_064323235.1)

16. Aspartate transport via proton symport (2 H) (periplasm)
   L-Aspartate [periplasm] + 2 H+ [periplasm] → L-Aspartate [cytosol] + 2 H+ [cytosol]
   Genes: dctA or L7D45_RS15745

17. Beta-alanine transport in via proton symport (periplasm)
   Beta-Alanine [periplasm] + H+ [periplasm] → Beta-Alanine [cytosol] + H+ [cytosol]
   Genes: WP_064321384.1

18. Butanesulfonate transport via ABC system (periplasm)
   ATP [cytosol] + H2O [cytosol] + Butanesulfonate [periplasm] → ADP [cytosol] + Butanesulfonate [cytosol] + H+ [cytosol] + Phosphate [cytosol]
   Genes: WP_064320095.1 and WP_064320938.1 and WP_064323131.1

19. Butyrate transport via proton symport, reversible (periplasm)
   Butyrate (n-C4:0) [periplasm] + H+ [periplasm] ⇌ Butyrate (n-C4:0) [cytosol] + H+ [cytosol]
   Genes: WP_064322684.1

20. Benzoate transport in via proton symport (periplasm)
   H+ [periplasm] + Benzoate [periplasm] → H+ [cytosol] + Benzoate [cytosol]
   Genes: L7D45_RS15745

21. L-Cysteinylglycine (Cys-Gly) transport via ABC system (periplasm)
   ATP [cytosol] + H2O [cytosol] + Cys-Gly [periplasm] → ADP [cytosol] + Cys-Gly [cytosol] + H+ [cytosol] + Phosphate [cytosol]
   Genes: L7D45_RS02535 and L7D45_RS02530 and L7D45_RS02525 and L7D45_RS02520 and L7D45_RS02540

22. Choline transport via ABC system (periplasm)
   ATP [cytosol] + H2O [cytosol] + Choline [periplasm] → ADP [cytosol] + Choline [cytosol] + H+ [cytosol] + Phosphate [cytosol]
   Genes: WP_007880648.1 and WP_007880649.1 and WP_007880650.1 and WP_064322800.1

23. Choline transport via proton symport (periplasm)
   Choline [periplasm] + H+ [periplasm] → Choline [cytosol] + H+ [cytosol]
   Genes: WP_064322966.1

24. CO2 transporter via diffusion (periplasm)
   CO2 [periplasm] ⇌ CO2 [cytosol]
   Genes: none (spontaneous)

25. L-carnitine outward transport (H+ antiport)
   L-Carnitine [periplasm] + H+ [periplasm] ⇌ L-Carnitine [cytosol] + H+ [cytosol]
   Genes: proP or WP_064321023.1

26. Chromate transport via ABC system (periplasm)
   ATP [cytosol] + H2O [cytosol] + Chromate [periplasm] → ADP [cytosol] + H+ [cytosol] + Phosphate [cytosol] + Chromate [cytosol]
   Genes: WP_007873135.1 and cysT and cysW and WP_064320045.1

27. Crotonobetaine transport via ABC system (periplasm)
   ATP [cytosol] + H2O [cytosol] + Crotonobetaine [periplasm] → ADP [cytosol] + Crotonobetaine [cytosol] + H+ [cytosol] + Phosphate [cytosol]

28. Cronobetaine outward transport (H+ antiport)
   Crotonobetaine [periplasm] + H+ [periplasm] ⇌ Crotonobetaine [cytosol] + H+ [cytosol]
   Genes: proP or WP_064321023.1

29. Cyanate transport via proton symport (periplasm)
   Cyanate [periplasm] + H+ [periplasm] → Cyanate [cytosol] + H+ [cytosol]
   Genes: WP_064321631.1

30. D-alanine transport in via proton symport (periplasm)
   D-Alanine [periplasm] + H+ [periplasm] → D-Alanine [cytosol] + H+ [cytosol]
   Genes: WP_064321384.1

31. D-serine transport in via proton symport (periplasm)
   H+ [periplasm] + D-Serine [periplasm] → H+ [cytosol] + D-Serine [cytosol]
   Genes: WP_064321384.1

32. 1-deoxy-d-xyluose transport
   H+ [periplasm] + 1-deoxy-D-xylulose [periplasm] → 1-deoxy-D-xylulose [cytosol] + H+ [cytosol]

33. Ethanesulfonate transport via ABC system (periplasm)
   ATP [cytosol] + H2O [cytosol] + Ethanesulfonate [periplasm] → ADP [cytosol] + Ethanesulfonate [cytosol] + H+ [cytosol] + Phosphate [cytosol]
   Genes: (WP_007879908.1 and WP_064321997.1 and WP_064321998.1) or (WP_064320095.1 and WP_064320938.1 and WP_064323131.1)

34. Ethanol reversible transport via diffusion (periplasm)
   Ethanol [periplasm] ⇌ Ethanol [cytosol]
   Genes: none (spontaneous)

35. Fatty-acid--CoA ligase (isovalerate transport via vectoral Co-A coupling)
   ATP [cytosol] + CoA [cytosol] + H+ [periplasm] + 3-Methylbutanoic acid [periplasm] → AMP [cytosol] + H+ [cytosol] + Diphosphate [cytosol] + Isovaleryl-CoA [cytosol]

36. Iron (II) transport via ABC system (GTP) (periplasm)
   GTP [cytosol] + H2O [cytosol] + Fe2+ [periplasm] → Fe2+ [cytosol] + GDP [cytosol] + H+ [cytosol] + Phosphate [cytosol]
   Genes: obgE

37. Iron (III) transport via ABC system (GTP) (periplasm)
   GTP [cytosol] + H2O [cytosol] + Fe3+ [periplasm] → Fe3+ [cytosol] + GDP [cytosol] + H+ [cytosol] + Phosphate [cytosol]
   Genes: obgE

38. Enterochelin transport (secretion)
   Enterochelin [cytosol] + H+ [periplasm] → H+ [cytosol] + Enterochelin [periplasm]
   Genes: WP_064322152.1 or WP_064323212.1

39. Fumarate transport via proton symport (2 H) (periplasm)
   Fumarate [periplasm] + 2 H+ [periplasm] → Fumarate [cytosol] + 2 H+ [cytosol]
   Genes: dctA or L7D45_RS15745

40. Sn-glycerol-3-phosphocholine transport via ABC system (periplasm)
   ATP [cytosol] + H2O [cytosol] + Sn-Glycero-3-phosphocholine [periplasm] → ADP [cytosol] + Sn-Glycero-3-phosphocholine [cytosol] + H+ [cytosol] + Phosphate [cytosol]
   Genes: (ugpB and WP_007879365.1 and WP_064320133.1 and ugpA) or (ugpB and WP_007879365.1 and WP_064321319.1 and ugpA)

41. Sn-glycerol-3-phosphoethanolamine transport via ABC system (periplasm)
   ATP [cytosol] + H2O [cytosol] + Sn-Glycero-3-phosphoethanolamine [periplasm] → ADP [cytosol] + Sn-Glycero-3-phosphoethanolamine [cytosol] + H+ [cytosol] + Phosphate [cytosol]
   Genes: (ugpB and WP_007879365.1 and WP_064320133.1 and ugpA) or (ugpB and WP_007879365.1 and WP_064321319.1 and ugpA)

42. Sn-glycerol-3-phosphoglycerol transport via ABC system (periplasm)
   ATP [cytosol] + H2O [cytosol] + Glycerophosphoglycerol [periplasm] → ADP [cytosol] + Glycerophosphoglycerol [cytosol] + H+ [cytosol] + Phosphate [cytosol]
   Genes: (ugpB and WP_007879365.1 and WP_064320133.1 and ugpA) or (ugpB and WP_007879365.1 and WP_064321319.1 and ugpA)

43. Sn-glycerol-3-phosphoethanolamine transport via ABC system (periplasm)
   ATP [cytosol] + H2O [cytosol] + Sn-Glycero-3-phospho-1-inositol [periplasm] → ADP [cytosol] + Sn-Glycero-3-phospho-1-inositol [cytosol] + H+ [cytosol] + Phosphate [cytosol]
   Genes: (ugpB and WP_007879365.1 and WP_064320133.1 and ugpA) or (ugpB and WP_007879365.1 and WP_064321319.1 and ugpA)

44. Sn-glycerol-3-phosphoserine transport via ABC system (periplasm)
   ATP [cytosol] + H2O [cytosol] + Glycerophosphoserine [periplasm] → ADP [cytosol] + Glycerophosphoserine [cytosol] + H+ [cytosol] + Phosphate [cytosol]
   Genes: (ugpB and WP_007879365.1 and WP_064320133.1 and ugpA) or (ugpB and WP_007879365.1 and WP_064321319.1 and ugpA)

45. D-galactose transport via ABC system (periplasm), EC 3.6.3.17
   ATP [cytosol] + H2O [cytosol] + D-Galactose [periplasm] → ADP [cytosol] + D-Galactose [cytosol] + H+ [cytosol] + Phosphate [cytosol]
   Genes: (WP_064320944.1 and L7D45_RS17555 and WP_084479893.1) or (WP_064320944.1 and WP_064320946.1 and WP_064320947.1 and WP_084479893.1) or (WP_064320944.1 and WP_064320946.1 and WP_064320947.1 and WP_084479899.1)

46. D-galacturonate transport via proton symport, reversible (periplasm)
   D-Galacturonate [periplasm] + H+ [periplasm] ⇌ D-Galacturonate [cytosol] + H+ [cytosol]
   Genes: L7D45_RS07080

47. D-glucose transport via ABC system (periplasm), EC 3.6.3.17
   ATP [cytosol] + H2O [cytosol] + D-Glucose [periplasm] → ADP [cytosol] + D-Glucose [cytosol] + H+ [cytosol] + Phosphate [cytosol]
   Genes: L7D45_RS16235 and WP_007879461.1 and WP_064321804.1 and L7D45_RS16230

48. D-glucuronate transport via proton symport, reversible (periplasm)
   D-Glucuronate [periplasm] + H+ [periplasm] ⇌ D-Glucuronate [cytosol] + H+ [cytosol]
   Genes: L7D45_RS07080

49. L-glutamate transport via ABC system (periplasm), EC 3.6.3.21
   ATP [cytosol] + H2O [cytosol] + L-Glutamate [periplasm] → ADP [cytosol] + L-Glutamate [cytosol] + H+ [cytosol] + Phosphate [cytosol]
   Genes: (L7D45_RS06745 and WP_064320423.1 and WP_064320424.1 and L7D45_RS17155) or (WP_064322652.1 and WP_064322653.1 and WP_064322654.1 and WP_064323235.1)

50. Glycine betaine transport via ABC system (periplasm)
   ATP [cytosol] + H2O [cytosol] + Glycine betaine [periplasm] → ADP [cytosol] + Glycine betaine [cytosol] + H+ [cytosol] + Phosphate [cytosol]
   Genes: (WP_007880649.1 and WP_007880650.1) or (choV and L7D45_RS02555 and WP_064320897.1) or (WP_007880648.1 and WP_007880649.1 and WP_007880650.1 and WP_064322800.1)

51. Glycine betaine transport via proton symport (periplasm)
   Glycine betaine [periplasm] + H+ [periplasm] → Glycine betaine [cytosol] + H+ [cytosol]
   Genes: proP

52. Sn-Glycerol 2-phosphate transport via ABC system (periplasm)
   ATP [cytosol] + H2O [cytosol] + Glycerol 2-phosphate [periplasm] → ADP [cytosol] + Glycerol 2-phosphate [cytosol] + H+ [cytosol] + Phosphate [cytosol]
   Genes: (ugpB and WP_007879365.1 and WP_064320133.1 and ugpA) or (ugpB and WP_007879365.1 and WP_064321319.1 and ugpA)

53. Sn-Glycerol 3-phosphate transport via ABC system (periplasm), EC 3.6.3.20
   ATP [cytosol] + H2O [cytosol] + Glycerol 3-phosphate [periplasm] → ADP [cytosol] + Glycerol 3-phosphate [cytosol] + H+ [cytosol] + Phosphate [cytosol]
   Genes: (ugpB and WP_007879365.1 and WP_064320133.1 and ugpA) or (ugpB and WP_007879365.1 and WP_064321319.1 and ugpA)

54. Glycolate transport via proton symport, reversible (periplasm)
   Glycolate [periplasm] + H+ [periplasm] ⇌ Glycolate [cytosol] + H+ [cytosol]
   Genes: WP_064321110.1

55. Glycerol transport via channel (periplasm)
   Glycerol [cytosol] ⇌ Glycerol [periplasm]
   Genes: none (spontaneous)

56. Glycine transport in via proton symport (periplasm)
   Glycine [periplasm] + H+ [periplasm] → Glycine [cytosol] + H+ [cytosol]
   Genes: WP_064321384.1

57. H2O transport via diffusion (periplasm)
   H2O [periplasm] ⇌ H2O [cytosol]
   Genes: WP_007872124.1 (can also be spontaneous)

58. Hydrogen transport diffusion (periplasm)
   H2 [periplasm] ⇌ H2 [cytosol]
   Genes: none (spontaneous)

59. Hexanoate transport via proton symport, reversible (periplasm)
   H+ [periplasm] + Hexanoate (n-C6:0) [periplasm] ⇌ H+ [cytosol] + Hexanoate (n-C6:0) [cytosol]
   Genes: WP_064322684.1

60. L-histidine transport via ABC system (periplasm), EC 3.6.3.21
   ATP [cytosol] + H2O [cytosol] + L-Histidine [periplasm] → ADP [cytosol] + H+ [cytosol] + L-Histidine [cytosol] + Phosphate [cytosol]
   Genes: (WP_064321981.1 and WP_064323205.1) or (L7D45_RS06745 and WP_064320423.1 and WP_064320424.1 and L7D45_RS17155)

61. L-isoleucine transport via ABC system (periplasm)
   ATP [cytosol] + H2O [cytosol] + L-Isoleucine [periplasm] → ADP [cytosol] + H+ [cytosol] + L-Isoleucine [cytosol] + Phosphate [cytosol]
   Genes: (L7D45_RS06745 and WP_064320423.1 and WP_064320424.1 and L7D45_RS17155) or (L7D45_RS10075 and L7D45_RS00885 and L7D45_RS00900 and L7D45_RS00895 and WP_039860818.1) or (L7D45_RS10075 and L7D45_RS00885 and L7D45_RS00895 and WP_039860818.1 and WP_064323035.1) or (L7D45_RS10075 and L7D45_RS00885 and L7D45_RS00895 and livM and WP_064323035.1)

62. Isethionate transport via ABC system (periplasm)
   ATP [cytosol] + H2O [cytosol] + Isethionic acid [periplasm] → ADP [cytosol] + H+ [cytosol] + Isethionic acid [cytosol] + Phosphate [cytosol]
   Genes: (WP_007879908.1 and WP_064321997.1 and WP_064321998.1) or (WP_064320095.1 and WP_064320938.1 and WP_064323131.1)

63. KDO(2)-lipid IV A transport via ABC system (periplasm)
   ATP [cytosol] + H2O [cytosol] + KDO(2)-lipid IV(A) [cytosol] → ADP [cytosol] + H+ [cytosol] + Phosphate [cytosol] + KDO(2)-lipid IV(A) [periplasm]
   Genes: WP_064320998.1 or WP_064321747.1

64. Lactose transport via proton aniport (periplasm)
   Lactose [cytosol] + H+ [periplasm] → H+ [cytosol] + Lactose [periplasm]
   Genes: WP_064323095.1

65. L-leucine transport via ABC system (periplasm)
   ATP [cytosol] + H2O [cytosol] + L-Leucine [periplasm] → ADP [cytosol] + H+ [cytosol] + L-Leucine [cytosol] + Phosphate [cytosol]
   Genes: (L7D45_RS06745 and WP_064320423.1 and WP_064320424.1 and L7D45_RS17155) or (L7D45_RS00885 and L7D45_RS00895 and livM and WP_064323035.1) or (L7D45_RS10075 and L7D45_RS00885 and L7D45_RS00900 and L7D45_RS00895 and WP_039860818.1) or (L7D45_RS10075 and L7D45_RS00885 and L7D45_RS00895 and WP_039860818.1 and WP_064323035.1) or (L7D45_RS10075 and L7D45_RS00885 and L7D45_RS00895 and livM and WP_064323035.1) or (L7D45_RS00885 and L7D45_RS00900 and L7D45_RS00895 and WP_039860818.1 and WP_064321748.1) or (L7D45_RS00885 and L7D45_RS00895 and WP_039860818.1 and WP_064321748.1 and WP_064323035.1)

66. D-Malate transport via proton symport (2 H) (periplasm)
   2 H+ [periplasm] + D-Malate [periplasm] → 2 H+ [cytosol] + D-Malate [cytosol]
   Genes: dctA or L7D45_RS15745

67. Malate transport via proton symport (2 H) (periplasm)
   2 H+ [periplasm] + L-Malate [periplasm] → 2 H+ [cytosol] + L-Malate [cytosol]
   Genes: dctA or L7D45_RS15745

68. Melibiose transport in via antiport (periplasm)
   Melibiose [cytosol] + H+ [periplasm] → H+ [cytosol] + Melibiose [periplasm]
   Genes: WP_064323095.1

69. Methanol reversible transport via diffusion (periplasm)
   Methanol [periplasm] ⇌ Methanol [cytosol]
   Genes: none (spontaneous)

70. L-methionine transport via ABC system (periplasm)
   ATP [cytosol] + H2O [cytosol] + L-Methionine [periplasm] → ADP [cytosol] + H+ [cytosol] + L-Methionine [cytosol] + Phosphate [cytosol]
   Genes: (L7D45_RS02050 and WP_064321788.1) or (L7D45_RS02050 and WP_064321788.1 and WP_064322307.1) or (WP_007879400.1 and WP_064321788.1 and WP_064322307.1) or (L7D45_RS06745 and WP_064320423.1 and WP_064320424.1 and L7D45_RS17155)

71. Methanesulfonate transport via ABC system (periplasm)
   ATP [cytosol] + H2O [cytosol] + Methanesulfonate [periplasm] → ADP [cytosol] + H+ [cytosol] + Methanesulfonate [cytosol] + Phosphate [cytosol]
   Genes: (WP_007879908.1 and WP_064321997.1 and WP_064321998.1) or (WP_064320095.1 and WP_064320938.1 and WP_064323131.1)

72. Oxaloacetate transport via proton symport 2 H  periplasm
   2 H+ [periplasm] + Oxaloacetate [periplasm] → 2 H+ [cytosol] + Oxaloacetate [cytosol]
   Genes: dctA or L7D45_RS15745

73. Ornithine transport via ABC system (periplasm), EC 3.6.3.21
   ATP [cytosol] + H2O [cytosol] + Ornithine [periplasm] → ADP [cytosol] + H+ [cytosol] + Ornithine [cytosol] + Phosphate [cytosol]
   Genes: L7D45_RS19070 and WP_064320543.1 and WP_064322622.1 and L7D45_RS19065

74. Orotate transport via proton symport (2 H) (periplasm)
   2 H+ [periplasm] + Orotate [periplasm] → 2 H+ [cytosol] + Orotate [cytosol]
   Genes: dctA or L7D45_RS15745

75. Oxalate:Formate antiporter (periplasm)
   Formate [cytosol] + Oxalate [periplasm] ⇌ Oxalate [cytosol] + Formate [periplasm]
   Genes: WP_064323014.1

76. Phosphatidate transport via ABC system (n-C12:0, periplasm)
   ATP [cytosol] + H2O [cytosol] + 1,2-didodecanoyl-sn-glycerol 3-phosphate [cytosol] → ADP [cytosol] + H+ [cytosol] + Phosphate [cytosol] + 1,2-didodecanoyl-sn-glycerol 3-phosphate [periplasm]
   Genes: WP_064320998.1 or WP_064321747.1

77. Phosphatidate transport via ABC system (n-C14:0, periplasm)
   ATP [cytosol] + H2O [cytosol] + 1,2-ditetradecanoyl-sn-glycerol 3-phosphate [cytosol] → ADP [cytosol] + H+ [cytosol] + Phosphate [cytosol] + 1,2-ditetradecanoyl-sn-glycerol 3-phosphate [periplasm]
   Genes: WP_064320998.1 or WP_064321747.1

78. Phosphatidate transport via ABC system (n-C14:1, periplasm)
   ATP [cytosol] + H2O [cytosol] + 1,2-ditetradec-7-enoyl-sn-glycerol 3-phosphate [cytosol] → ADP [cytosol] + H+ [cytosol] + Phosphate [cytosol] + 1,2-ditetradec-7-enoyl-sn-glycerol 3-phosphate [periplasm]
   Genes: WP_064320998.1 or WP_064321747.1

79. Phosphatidate transport via ABC system (n-C16:0, periplasm)
   ATP [cytosol] + H2O [cytosol] + 1,2-dihexadecanoyl-sn-glycerol 3-phosphate [cytosol] → ADP [cytosol] + H+ [cytosol] + Phosphate [cytosol] + 1,2-dihexadecanoyl-sn-glycerol 3-phosphate [periplasm]
   Genes: WP_064320998.1 or WP_064321747.1